SRC activates STAT3 in a quantitative manner, through Cadherin-11 (CDH11), RAC1 and gp130 (IL6ST)

Organism: Mus musculus
Source: Reactome R-MMU-9958810

Inferred computationally, by protein orthology, from the curated human pathway; names of forms and residue numbers follow that pathway's proteins.

PMID: 20150616, 35411090, 2426583, 29458077, 9566874, 36010614, 9566875, 15917293

Part of: Activation of STAT3 by cadherin engagement

Steps, following the curated links (steps without a link are placed after those that make their inputs):

Step 1: SRC phosphorylates CDH1
Reaction: Man,Man9GlucNAc2,p-3S-CDH1:CTNNB1,JUP:CTNNA1:CTNND1 [plasma membrane] + 10 ATP [cytosol] → 10 ADP [cytosol] + 2 CTNNA1 [cytosol] + Man,Man9GlucNAc2,p-3S,2Y-CDH1:p-Y-CTNND1 [plasma membrane] + p-Y-CTNNB1,p-Y-JUP [cytosol]
Catalyst: phospho-MyrG-p-Y419-SRC (Src) [plasma membrane], protein tyrosine kinase activity (active unit: phospho-MyrG-p-Y419-SRC (Src)) (EC 2.7.10.2)
Where:
  Man,Man9GlucNAc2,p-3S-CDH1:CTNNB1,JUP:CTNNA1:CTNND1 = any of Man,Man9GlucNAc2,p-3S-CDH1:JUP:CTNNA1:CTNND1, Man,Man9GlucNAc2,p-3S-CDH1:CTNNB1:CTNNA1:CTNND1
  Man,Man9GlucNAc2,p-3S-CDH1:JUP:CTNNA1:CTNND1 = complex of CTNND1, Man,Man9GlucNAc2,p-3S-CDH1:JUP:CTNNA1
  Man,Man9GlucNAc2,p-3S-CDH1:JUP:CTNNA1 = complex of CTNNA1, Man,Man9GlucNAc2,p-3S-CDH1:JUP
  Man,Man9GlucNAc2,p-3S-CDH1:JUP = complex of phospho-Man,Man9GlucNAc2,p-3S-CDH1 (Cdh1), JUP
  phospho-Man,Man9GlucNAc2,p-3S-CDH1 (Cdh1): with N4-(N-acetylamino)glucosyl-L-asparagine at 558, N4-(N-acetylamino)glucosyl-L-asparagine at 570, N4-(N-acetylamino)glucosyl-L-asparagine at 622, N4-(N-acetylamino)glucosyl-L-asparagine at 637, O-mannosyl-L-serine at 280, O-mannosyl-L-threonine at 285, O-mannosyl-L-threonine at 358, O-mannosyl-L-threonine at 470, O-mannosyl-L-threonine at 472, O-mannosyl-L-threonine at 509, O-mannosyl-L-threonine at 576, O-mannosyl-L-threonine at 578, O-mannosyl-L-threonine at 580, O-phospho-L-serine at 838, O-phospho-L-serine at 851, O-phospho-L-serine at 853
  Man,Man9GlucNAc2,p-3S-CDH1:CTNNB1:CTNNA1:CTNND1 = complex of CTNND1, Man,Man9GlucNAc2,p-3S-CDH1:CTNNB1:CTNNA1
  Man,Man9GlucNAc2,p-3S-CDH1:CTNNB1:CTNNA1 = complex of CTNNA1, Man,Man9GlucNAc2,p-3S-CDH1:CTNNB1
  Man,Man9GlucNAc2,p-3S-CDH1:CTNNB1 = complex of phospho-Man,Man9GlucNAc2,p-3S-CDH1 (Cdh1), CTNNB1
  Man,Man9GlucNAc2,p-3S,2Y-CDH1:p-Y-CTNND1 = complex of phospho-Ctnnd1, phospho-Man,Man9GlucNAc2,p-3S,2Y-CDH1 (Cdh1)
  phospho-Ctnnd1: with O4'-phospho-L-tyrosine
  phospho-Man,Man9GlucNAc2,p-3S,2Y-CDH1 (Cdh1): with N4-(N-acetylamino)glucosyl-L-asparagine at 558, N4-(N-acetylamino)glucosyl-L-asparagine at 570, N4-(N-acetylamino)glucosyl-L-asparagine at 622, N4-(N-acetylamino)glucosyl-L-asparagine at 637, O-mannosyl-L-serine at 280, O-mannosyl-L-threonine at 285, O-mannosyl-L-threonine at 358, O-mannosyl-L-threonine at 470, O-mannosyl-L-threonine at 472, O-mannosyl-L-threonine at 509, O-mannosyl-L-threonine at 576, O-mannosyl-L-threonine at 578, O-mannosyl-L-threonine at 580, O-phospho-L-serine at 838, O-phospho-L-serine at 851, O-phospho-L-serine at 853, O4'-phospho-L-tyrosine at 753, O4'-phospho-L-tyrosine at 754
  p-Y-CTNNB1,p-Y-JUP = any of phospho-Ctnnb1 {O4'-phospho-L-tyrosine}, phospho-Jup
  phospho-Jup: with O4'-phospho-L-tyrosine
  phospho-MyrG-p-Y419-SRC (Src): with N-myristoylglycine at 2, O4'-phospho-L-tyrosine at 419
PMID: 8425900, 18057010, 21685945, 11836526, 22252131, 29356040, 15601859, 14517306, 19711372

Step 2: CBLL1 binds p-Y-CDH1
Reaction: 2 CBLL1 dimer:Zn2+ [cytosol] + Man,Man9GlucNAc2,p-3S,2Y-CDH1:p-Y-CTNND1 [plasma membrane] → 2 CTNND1 [plasma membrane] + 2 CBLL1:p-2Y-CDH1 [plasma membrane]
Where:
  CBLL1 dimer:Zn2+ = complex of Zn2+, 2 CBLL1
  CBLL1:p-2Y-CDH1 = complex of phospho-Man,Man9GlucNAc2,p-3S,2Y-CDH1 (Cdh1), CBLL1 dimer:Zn2+
PMID: 29472634, 18057010, 11836526, 22715382, 22252131, 29356040, 19711372
Follows, from another pathway: CDH1 is phosphorylated on tyrosine residues (in Degradation of CDH1)
Followed by: step 3

Step 3: CBLL1 ubiquitinates CDH1
Reaction: CBLL1:p-2Y-CDH1 [plasma membrane] + 6 ubiquitin [cytosol] → CBLL1:PolyUb-p-2Y-CDH1 [plasma membrane]
Catalyst: CBLL1:p-2Y-CDH1 [plasma membrane], ubiquitin-protein transferase activity (active unit: CBLL1 dimer:Zn2+) (EC 6.3.2.19)
Where:
  ubiquitin = any of Ubiquitin (Uba52), Ubiquitin (Ubb 1), Ubiquitin (Pps27a) (Rps27a), Rps27a(77-152), Ubiquitin (Ubc 1), Ubiquitin (Ubc 2), Ubiquitin (Ubc 3), Ubiquitin related 1 (Ubc r1), Ubiquitin (Ubc 4), Ubiquitin (Ubc 5), Ubiquitin (Ubc 6), Ubiquitin (Ubc 7), Ubiquitin (Ubc 8)
  CBLL1:PolyUb-p-2Y-CDH1 = complex of phospho-PolyUb-K740,K818-CDH1 (Cdh1), CBLL1 dimer:Zn2+
  phospho-PolyUb-K740,K818-CDH1 (Cdh1): with N4-(N-acetylamino)glucosyl-L-asparagine at 558, N4-(N-acetylamino)glucosyl-L-asparagine at 570, N4-(N-acetylamino)glucosyl-L-asparagine at 622, N4-(N-acetylamino)glucosyl-L-asparagine at 637, O-mannosyl-L-serine at 280, O-mannosyl-L-threonine at 285, O-mannosyl-L-threonine at 358, O-mannosyl-L-threonine at 470, O-mannosyl-L-threonine at 472, O-mannosyl-L-threonine at 509, O-mannosyl-L-threonine at 576, O-mannosyl-L-threonine at 578, O-mannosyl-L-threonine at 580, O-phospho-L-serine at 838, O-phospho-L-serine at 851, O-phospho-L-serine at 853, O4'-phospho-L-tyrosine at 753, O4'-phospho-L-tyrosine at 754, ubiquitinylated lysine at 740, ubiquitinylated lysine at 818
PMID: 18057010, 22693575, 25253721, 11836526, 22715382, 29356040, 19711372
Followed by: step 4

Step 4: Ubiquitinated CDH1 is endocytosed
Reaction: CBLL1:PolyUb-p-2Y-CDH1 [plasma membrane] → CBLL1:PolyUb-p-2Y-CDH1 [early endosome membrane]
PMID: 16751808, 18057010, 22693575, 11836526, 22715382, 15601859, 19711372
Followed by: step 5

Step 5: Ubiquitinated CDH1 translocates to lysosomes for degradation
Reaction: CBLL1:PolyUb-p-2Y-CDH1 [early endosome membrane] → CBLL1:PolyUb-p-2Y-CDH1 [lysosomal membrane]
PMID: 16751808, 18057010, 22693575, 22715382, 29356040, 15601859, 19711372
Followed by: step 6

Step 6: Lysosomal degradation of ubiquitinated CDH1
Reaction: CBLL1:PolyUb-p-2Y-CDH1 [lysosomal membrane] → CBLL1 dimer:Zn2+ [cytosol]
Catalyst: (CTSB,CTSL,CTSS) [lysosomal lumen], peptidase activity (active unit: CTSS, CTSB, CTSL) (EC 3.4)
Where:
  (CTSB,CTSL,CTSS) = any of CTSS, CTSB, CTSL
  CTSB = complex of CTSB(80-126), CTSB(129-333)
  CTSL = complex of CTSL(292-333) (Ctsl), CTSL1(114-288) (Ctsl)
PMID: 16481467, 18057010, 22693575, 25253721, 22715382, 29356040, 15601859, 19711372

Step 7: SRC promotes RAC1 and CDC42 activation by phosphorylating RAC1 and CDC42 GEFs
Reaction: SRC targeted RAC1/CDC42 GEFs + ATP → SRC-phosphorylated RAC1/CDC42 GEFs + ADP
Compartment: cytosol
Catalyst: phospho-MyrG-p-Y419-SRC (Src) [plasma membrane], protein tyrosine kinase activity (active unit: phospho-MyrG-p-Y419-SRC (Src)) (EC 2.7.10.2)
Where:
  SRC targeted RAC1/CDC42 GEFs = any of SRC-targeted RAC1 GEFs, SRC-targeted CDC42 GEFs
  SRC-targeted RAC1 GEFs = any of DOCK1:ELMO1, Tiam1, VAV2
  DOCK1:ELMO1 = complex of DOCK1, ELMO1
  SRC-targeted CDC42 GEFs = any of FARP2(1-1054)
  SRC-phosphorylated RAC1/CDC42 GEFs = any of SRC-phosphorylated RAC1 GEFs, SRC-phosphorylated CDC42 GEFs
  SRC-phosphorylated RAC1 GEFs = any of p-Y722-DOCK1:p-Y724-ELMO1, phospho-Vav2, phospho-Tiam1
  p-Y722-DOCK1:p-Y724-ELMO1 = complex of phospho-Dock1, phospho-Elmo1
  phospho-Dock1: with O4'-phospho-L-tyrosine at 722
  phospho-Elmo1: with O4'-phospho-L-tyrosine at 724
  phospho-Vav2: with O4'-phospho-L-tyrosine at 172
  phospho-Tiam1: with O4'-phospho-L-tyrosine
  SRC-phosphorylated CDC42 GEFs = any of phospho-Farp2
  phospho-Farp2: with O4'-phospho-L-tyrosine
PMID: 25666508, 18653540, 25428919, 16943322, 35085554, 18463161, 28278510, 19321744, 16339142, 30683798, 18234668, 22323579, 12810717, 15485841, 25957600, 17686471, 26205662, 22163037
Followed by: step 8

Step 8: SRC-phosphorylated RAC1,(CDC42) GEFs activate RAC1,(CDC42)
Reaction: RAC1:GDP,(CDC42:GDP) [plasma membrane] + GTP [cytosol] → RAC1:GTP,(CDC42:GTP) [plasma membrane] + GDP [cytosol]
Catalyst: SRC-phosphorylated RAC1/CDC42 GEFs [cytosol], guanyl-nucleotide exchange factor activity
Where:
  RAC1:GDP,(CDC42:GDP) = any of RAC1:GDP, Cdc42:GDP
  RAC1:GDP = complex of GDP, GGC-PalmC-RAC1 (Rac1)
  GGC-PalmC-RAC1 (Rac1): with S-palmitoyl-L-cysteine at 178, S-geranylgeranyl-L-cysteine at 189
  Cdc42:GDP = complex of GDP, Cdc42
  RAC1:GTP,(CDC42:GTP) = any of Rac1:GTP, Cdc42:GTP
  Rac1:GTP = complex of GTP, Rac1
  Cdc42:GTP = complex of GTP, Cdc42
PMID: 25666508, 18653540, 25428919, 16943322, 35085554, 18463161, 28278510, 19321744, 16339142, 30683798, 18234668, 22323579, 12810717, 15485841, 25957600, 17686471, 26205662, 22163037

Members (21): Cbll1, Cdc42, Cdh1, Ctnna1, Ctnnb1, Ctnnd1, Ctsb, Ctsl, Ctss, Dock1, Elmo1, Farp2, Jup, Rac1, Rps27a, Src, Tiam1, Uba52, Ubb, Ubc, Vav2